Tricarboxylic acid cycle in Streptomyces buecherae

Class: Carbohydrate metabolism. Proteins placed by automatic annotation (unreviewed entries).

Sub-pathway: isocitrate from oxaloacetate
Step 1 of 2: citrate synthase (unknown stereospecificity) (EC 2.3.3.16); citrate (Si)-synthase (EC 2.3.3.1). Genes: HUT08_11245 (A0A7H8N8D3), HUT08_28305 (A0A7H8NE80)
  oxaloacetate + acetyl-CoA + H2O = citrate + CoA + H(+) [RHEA:16845]
Step 2 of 2: aconitate hydratase (EC 4.2.1.3). Genes: acnA (HUT08_28830, A0A7H8NEK5)
  citrate = D-threo-isocitrate [RHEA:10336]

Sub-pathway: succinyl-CoA from 2-oxoglutarate (dehydrogenase route)
Step 1 of 1: dihydrolipoyllysine-residue succinyltransferase (EC 2.3.1.61); oxoglutarate dehydrogenase (succinyl-transferring) (EC 1.2.4.2); 2-oxoglutarate decarboxylase (EC 4.1.1.71); 2-hydroxy-3-oxoadipate synthase (EC 2.2.1.5). Genes: HUT08_25530 (A0A7H8NCY4)
  N(6)-[(R)-dihydrolipoyl]-L-lysyl-[protein] + succinyl-CoA = N(6)-[(R)-S(8)-succinyldihydrolipoyl]-L-lysyl-[protein] + CoA [RHEA:15213]
  N(6)-[(R)-lipoyl]-L-lysyl-[protein] + 2-oxoglutarate + H(+) = N(6)-[(R)-S(8)-succinyldihydrolipoyl]-L-lysyl-[protein] + CO2 [RHEA:12188]
  2-oxoglutarate + H(+) = succinate semialdehyde + CO2 [RHEA:10524]
  glyoxylate + 2-oxoglutarate + H(+) = 2-hydroxy-3-oxoadipate + CO2 [RHEA:14341]

Sub-pathway: succinate from succinyl-CoA (ligase route)
Step 1 of 1: succinate--CoA ligase (ADP-forming) (EC 6.2.1.5); succinate--CoA ligase (GDP-forming) (EC 6.2.1.4). Genes: sucD (HUT08_13515, A0A7H8N765), sucC (HUT08_13520, A0A7H8N7J5)
  succinate + ATP + CoA = succinyl-CoA + ADP + phosphate [RHEA:17661]
  GTP + succinate + CoA = succinyl-CoA + GDP + phosphate [RHEA:22120]

Sub-pathway: fumarate from succinate (eukaryal route)
Step 1 of 1: succinate dehydrogenase (EC 1.3.5.1). Genes: HUT08_13335 (A0A7H8N797)
  a quinone + succinate = fumarate + a quinol [RHEA:40523]

Sub-pathway: (S)-malate from fumarate
Step 1 of 1: fumarate hydratase (EC 4.2.1.2). Genes: fumC (HUT08_24085, A0A7H8NCI7)
  (S)-malate = fumarate + H2O [RHEA:12460]

Not placed at a step:
Other members. Genes: HUT08_13915 (A0A7H8N7C3), HUT08_28300 (A0A7H8NH39)
